Cell cycle organisation > DNA replication > endoreduplication > somatic DNA topoisomerase VI complex > subunit TOP6B
Elaeis guineensis, MapMan bin assignment (PLAZA 5.0)

Identifier: 13.2.6.1.2
Parent bin: Cell cycle organisation > DNA replication > endoreduplication > somatic DNA topoisomerase VI complex

Genes assigned to this bin (1):
- p5.00_sc00020_p0166
